Neobacillus sp. WH10

Carbohydrate-active enzymes of this genome, by CAZy family (locus or protein name [GenBank protein]).
Taxonomy ID: 3047873
Lineage: cellular organisms; Bacteria; Bacillati; Bacillota; Bacilli; Caryophanales; Bacillaceae; Neobacillus; unclassified Neobacillus
Glycoside Hydrolases (GH) in 46 proteins; GlycosylTransferases (GT) in 40 proteins; Carbohydrate Esterases (CE) in 9 proteins; Carbohydrate-Binding Modules (CBM) in 38 proteins

GH1 (1): QNH20_07985 [WHY79057.1]
GH2 (3): QNH20_23705 [WHY77054.1]; QNH20_03390 [WHY78224.1]; QNH20_03740 (EbgA) [WHY78290.1]
GH2+CBM71+CBM71 (1): QNH20_23920 [WHY77094.1]
GH3 (2): QNH20_23245 [WHY76968.1]; QNH20_10820 [WHY79593.1]
GH13 (4): QNH20_05165 [WHY78536.1]; QNH20_05190 [WHY78540.1]; QNH20_07375 [WHY78945.1]; QNH20_13425 (TreC) [WHY75152.1]
GH18 (3): QNH20_24415 [WHY77184.1]; QNH20_13125 [WHY80020.1]; QNH20_14390 [WHY75336.1]
GH20 (1): QNH20_04675 [WHY78448.1]
GH20+CBM32+CBM51 (1): QNH20_04425 [WHY78401.1]
GH23 (1): QNH20_02705 [WHY78091.1]
GH31+CBM32 (1): QNH20_23930 [WHY77096.1]
GH36 (2): QNH20_03395 [WHY78225.1]; QNH20_03690 [WHY78280.1]
GH38 (1): QNH20_01165 [WHY77820.1]
GH42 (1): QNH20_02985 [WHY78146.1]
GH43+CBM91+CBM6+CBM32 (1): QNH20_02935 [WHY78136.1]
GH63 (1): QNH20_03735 [WHY78289.1]
GH73 (3): QNH20_23035 [WHY76930.1]; QNH20_11540 [WHY79735.1]; QNH20_23060 [WHY76934.1]
GH84+CBM32 (1): QNH20_23465 [WHY77009.1]
GH84+CBMnc+CBMnc (2): QNH20_24105 [WHY77130.1]; QNH20_12795 [WHY79959.1]
GH101+CBM32 (1): QNH20_02940 [WHY78137.1]
GH112 (1): QNH20_02980 (GnpA) [WHY78145.1]
GH130 (1): QNH20_23710 [WHY77055.1]
GH170 (1): QNH20_23380 [WHY76992.1]
GH171 (1): QNH20_23240 [WHY76967.1]
GHnc (1): QNH20_05430 [WHY78587.1]
GT2 (13): QNH20_03620 [WHY78266.1]; QNH20_23000 [WHY76923.1]; QNH20_06410 [WHY78778.1]; QNH20_22275 [WHY76789.1]; QNH20_21685 [WHY76676.1]; QNH20_21485 [WHY76638.1]; QNH20_06800 [WHY78833.1]; QNH20_03625 [WHY78267.1]; QNH20_17825 [WHY75972.1]; QNH20_06405 [WHY78777.1]; QNH20_10640 [WHY79558.1]; QNH20_22985 [WHY76920.1]; QNH20_03645 [WHY78271.1]
GT4 (10): QNH20_17235 (BshA) [WHY75859.1]; QNH20_25495 [WHY77378.1]; QNH20_25490 [WHY77377.1]; QNH20_18650 [WHY76132.1]; QNH20_25515 [WHY77382.1]; QNH20_21515 [WHY76644.1]; QNH20_26485 [WHY77563.1]; QNH20_11815 [WHY79785.1]; QNH20_21500 [WHY76641.1]; QNH20_03545 [WHY78252.1]
GT5 (1): QNH20_20945 (GlgA) [WHY76560.1]
GT28 (2): QNH20_08980 (MurG) [WHY79249.1]; QNH20_04985 [WHY78502.1]
GT35 (1): QNH20_20940 [WHY76559.1]
GT51 (5): QNH20_17165 [WHY75846.1]; QNH20_26120 [WHY77496.1]; QNH20_20505 [WHY76477.1]; QNH20_11265 [WHY79681.1]; QNH20_06975 [WHY80082.1]
GT84+GH189+GH94 (1): QNH20_13585 [WHY75182.1]
GT108 (1): QNH20_23715 [WHY80210.1]
GT119 (5): QNH20_22080 [WHY76750.1]; QNH20_08745 [WHY79202.1]; QNH20_01950 [WHY77967.1]; QNH20_08975 (SpovE) [WHY79248.1]; QNH20_13515 [WHY75169.1]
GTnc (1): QNH20_03630 [WHY78268.1]
CE4 (5): QNH20_09550 [WHY79357.1]; QNH20_00950 (PdaB) [WHY77792.1]; QNH20_22200 [WHY76774.1]; QNH20_06250 (PdaA) [WHY78747.1]; QNH20_14705 [WHY75396.1]
CE7 (1): QNH20_01175 [WHY77822.1]
CE9 (2): QNH20_23885 (NagA) [WHY77087.1]; QNH20_06675 (NagA) [WHY78808.1]
CE14 (1): QNH20_17240 (Bshb1) [WHY75860.1]
CBM32+GH20+CBM32 (2): QNH20_12765 [WHY79953.1]; QNH20_03310 [WHY78209.1]
CBM48+GH13 (1): QNH20_20960 (GlgB) [WHY76563.1]
CBM50 (10): QNH20_19890 (SpoviD) [WHY76364.1]; QNH20_19700 (SafA) [WHY76327.1]; QNH20_17510 [WHY75912.1]; QNH20_21370 [WHY76615.1]; QNH20_26775 [WHY77614.1]; QNH20_06080 (SafA) [WHY78713.1]; QNH20_17540 [WHY75918.1]; QNH20_12855 [WHY79970.1]; QNH20_15760 [WHY75584.1]; QNH20_15100 [WHY75468.1]
CBM50+CBM50 (3): QNH20_04220 [WHY78363.1]; QNH20_18600 [WHY76122.1]; QNH20_15980 [WHY75625.1]
CBM50+CBM50+CBM50 (2): QNH20_24525 [WHY77205.1]; QNH20_14315 [WHY75321.1]
CBM50+CBM50+CBM50+CBM50 (1): QNH20_25635 [WHY77402.1]
CBM50+CBM50+GH18 (2): QNH20_00110 [WHY77652.1]; QNH20_15390 [WHY75525.1]
CBM68+CBM48+GH13 (1): QNH20_20645 (PulA) [WHY76501.1]
CBM96 (1): QNH20_24470 [WHY77194.1]
CBMnc+CBMnc+GH101 (1): QNH20_23860 [WHY77082.1]
CBMnc+GH36+CBM32 (1): QNH20_23925 [WHY77095.1]